EMBL GEMs Oscillibacter valericigenes Sjm18 20: genome-scale metabolic model of Oscillibacter valericigenes Sjm18 20
Built automatically with CarveMe from the RefSeq genome (Machado et al. 2018, PMID 30192979).

The model has 1331 reactions, 997 metabolites and 604 genes. Metabolites by compartment: cytosol 712, periplasm 146, extracellular space 139.
The model file names no subsystems; reactions are grouped by the subsystem or pathway that their identifiers have in BiGG, VMH, KEGG or MetaCyc, so a group may be only a fragment of its pathway.

Subsystems (reactions, genes):
- Exchange and demand reactions: 138, 0
- Glycerophospholipid metabolism: 103, 10
- Nucleotide Salvage Pathway: 96, 57
- Transport, Inner Membrane: 89, 33
- Cell Envelope Biosynthesis: 87, 33
- Cofactor and Prosthetic Group Biosynthesis: 82, 59
- Alternate Carbon Metabolism: 72, 69
- Transport, Outer Membrane Porin: 64, 1
- Transport: 61, 73
- Membrane Lipid Metabolism: 49, 13
- Transport, extracellular: 35, 24
- Arginine and proline metabolism: 28, 31
- Inorganic Ion Transport and Metabolism: 27, 14
- Purine and Pyrimidine Biosynthesis: 22, 23
- Tyrosine, Tryptophan, and Phenylalanine Metabolism: 20, 26
- Glycolysis / Gluconeogenesis: 16, 23
- Valine, leucine, and isoleucine metabolism: 15, 9
- Amino acids and related molecules: 15, 11
- Methionine Metabolism: 15, 12
- Reactions with no subsystem: 15, 16
- Histidine metabolism: 14, 13
- Threonine and Lysine Metabolism: 12, 19
- Glycine and Serine Metabolism: 11, 15
- Folate Metabolism: 11, 12
- Pyruvate metabolism: 10, 14
- Cysteine Metabolism: 10, 9
- Pentose phosphate pathway: 10, 6
- Transport, Outer Membrane: 9, 1
- Oxidative Phosphorylation: 9, 5
- Membrane Metabolism: 9, 0
- Murein Recycling: 8, 1
- Citric Acid Cycle: 8, 7
- Alanine and Aspartate Metabolism: 7, 12
- Central Metabolism: 7, 5
- Energy Metabolism: 6, 8
- Nucleotides and nucleic acids: 5, 2
- Butanoate metabolism: 5, 3
- Amino Acid Metabolism: 5, 5
- Glutamate metabolism: 5, 6
- NAD Metabolism: 5, 3
- Lipids: 4, 2
- Nucleotide Metabolism: 4, 4
- Methylglyoxal Metabolism: 4, 3
- Nitrogen metabolism: 4, 5
- Vitamins and Cofactor Biosynthesis: 4, 2
- Murein Biosynthesis: 4, 3
- Tyrosine metabolism: 3, 1
- 4 hydroxyphenylacetate catabolism: 3, 1
- Lysine biosynthesis: 3, 2
- TCA cycle: 3, 4
- Aromatic Compound degradation: 3, 1
- Pyrimidine metabolism: 3, 3
- Fatty Acid Metabolism: 3, 0
- Galactose metabolism: 3, 0
- Glyoxylate Metabolism: 3, 2
- Glycine, serine, alanine, and threonine metabolism: 3, 3
- Anaplerotic Reactions: 3, 3
- Glycolysis: 2, 2
- Fatty Acid Degradation: 2, 2
- 1 2 Propanediol Catabolism: 2, 2
- Sulfur metabolism: 2, 0
- Folate biosynthesis: 2, 0
- Riboflavin metabolism: 2, 2
- Polyprenyl Metabolism: 2, 1
- Starch and sucrose metabolism: 2, 1
- Putative Transporters: 2, 0
- Carbohydrates and related molecules: 2, 0
- Sugar Metabolism: 2, 0
- Redox Metabolism: 2, 1
- Biomass and maintenance functions: 2, 3
- Gluconeogenesis: 2, 2
- Benzoate degradation: 1, 2
- Nucleotides: 1, 1
- IMP Biosynthesis: 1, 1
- Glycerolipid metabolism: 1, 1
- beta-Alanine metabolism: 1, 0
- Alternate Carbon and Nitrogen source, Amines and Polyamines Metabolism: 1, 0
- Other Amino Acid Metabolism: 1, 1
- Secondary transporters: 1, 0
- Phenylacetyl-CoA pathway: 1, 0
- Fatty acid activation: 1, 0
- Fatty acid synthesis: 1, 0
- Glycine, serine and threonine metabolism: 1, 4
- One carbon pool by folate: 1, 2
- Glutathione metabolism: 1, 1
- Nitrite metabolism: 1, 1
- Terpenoid backbone biosynthesis: 1, 1
- Channel-type facilitator: 1, 4
- Inositol phosphate metabolism: 1, 0
- Nicotinate and nicotinamide metabolism: 1, 1
- Nitrate Reduction Pathway: 1, 0
- Phenylalanine metabolism: 1, 0
- Propanoate metabolism: 1, 1
- CoA Biosynthesis: 1, 0
- Alanine, aspartate and glutamate metabolism: 1, 0
- Oxidoreduction of electron transfer metabolites: 1, 0
- SUCC transport: 1, 1
- Cofactor and Prosthetic Group Metabolism: 1, 1
- ATP-driven transport: 1, 5
- Thiamine metabolism: 1, 1
- Tryptophan metabolism: 1, 4
- Aminosugar metabolism: 1, 1

Biomass reaction Biomass reaction: 0.000215957 10-Formyltetrahydrofolate + 0.497466 L-Alanine + 0.000215957 S-Adenosyl-L-methionine + 0.286451 L-Arginine + 0.233442 L-Asparagine + 0.233442 L-Aspartate + 52.4155 ATP + 0.00504062 Calcium + 0.00504062 Chloride + 0.000557809 Coenzyme A + 9.68419e-05 Co2+ + 0.129292 CTP + 0.000686609 Cu2+ + 0.0886878 L-Cysteine + 0.0253397 DATP + 0.0261638 DCTP + 0.0261638 DGTP + 0.0253397 DTTP + 0.000215957 Flavin adenine dinucleotide oxidized + 0.00650293 Fe2+ + 0.00756142 Fe3+ + 0.254849 L-Glutamine + 0.254849 L-Glutamate + 0.59329 Glycine + 0.208303 GTP + 47.0666 H2O + 0.0917461 L-Histidine + 0.281354 L-Isoleucine + 0.189029 Potassium + 0.436303 L-Leucine + 0.332324 L-Lysine + 0.148832 L-Methionine + 0.00840103 Magnesium + 0.000215957 5,10-Methylenetetrahydrofolate + 0.000669178 Mn2+ + 9.68419e-05 Menaquinol 8 + 0.00177318 Nicotinamide adenine dinucleotide + 0.000432883 Nicotinamide adenine dinucleotide phosphate + 0.179414 L-Phenylalanine + 0.214074 L-Proline + 0.000215957 Pyridoxal 5'-phosphate + 0.000215957 Riboflavin + 0.208977 L-Serine + 0.004201 Sulfate + 0.000215957 5,6,7,8-Tetrahydrofolate + 0.000215957 Thiamine diphosphate + 0.245675 L-Threonine + 0.0550478 L-Tryptophan + 0.133541 L-Tyrosine + 0.0968419 Undecaprenyl-diphospho-N-acetylmuramoyl-(N-acetylglucosamine)-L-ala-D-glu-meso-2,6-diaminopimeloyl-D-ala-D-ala + 0.139553 UTP + 0.409798 L-Valine + 0.000330231 Zinc => 52.2462 ADP + 52.2462 H+ + 52.242 Phosphate + 0.749462 Diphosphate